Fatty acid beta-oxidation in Pseudomonas syringae pv. syringae B728a

Class: Lipid metabolism. Proteins placed by automatic annotation (unreviewed entries).

Member: long-chain-acyl-CoA dehydrogenase (EC 1.3.8.8); medium-chain acyl-CoA dehydrogenase (EC 1.3.8.7). Genes: Psyr_1628 (Q4ZVZ6)
  a long-chain 2,3-saturated fatty acyl-CoA + oxidized [electron-transfer flavoprotein] + H(+) = a long-chain (2E)-enoyl-CoA + reduced [electron-transfer flavoprotein] [RHEA:17721]
  a medium-chain 2,3-saturated fatty acyl-CoA + oxidized [electron-transfer flavoprotein] + H(+) = a medium-chain (2E)-enoyl-CoA + reduced [electron-transfer flavoprotein] [RHEA:14477]
Other members. Genes: Psyr_2452 (Q4ZTN1)
